Oxidative phosphorylation in Pandoraea nosoerga

Class: Energy metabolism. Proteins placed by automatic annotation (unreviewed entries).

Member: cytochrome-c oxidase (EC 7.1.1.9). Genes: PNO31109_00324 (A0A5E4RQ68), PNO31109_02223 (A0A5E4UU94)
  4 Fe(II)-[cytochrome c] + O2 + 8 H(+)(in) = 4 Fe(III)-[cytochrome c] + 2 H2O + 4 H(+)(out) [RHEA:11436]
